# RNA biosynthesis > DNA-dependent RNA polymerase (Pol) complexes > Pol II catalytic components > subunit 2

Organism: Musa acuminata
Source: MapMan bin assignment (PLAZA 5.0)

Genes assigned to this bin (1):
- Ma04_g25510

Identifier: 15.1.2.2
Parent bin: RNA biosynthesis > DNA-dependent RNA polymerase (Pol) complexes > Pol II catalytic components
